Organism: Asarcornis scutulata. Proteins placed by automatic annotation (unreviewed entries).

Member: diphthine--ammonia ligase (EC 6.3.1.14). Genes: Dph6 (ASASCU_R09601, A0A7K7KIX4)
  diphthine-[translation elongation factor 2] + NH4(+) + ATP = diphthamide-[translation elongation factor 2] + AMP + diphosphate + H(+) [RHEA:19753]
Member: 2-(3-amino-3-carboxypropyl)histidine synthase (EC 2.5.1.108). Genes: Dph1 (ASASCU_R00550, A0A7K7KR27)
  L-histidyl-[translation elongation factor 2] + S-adenosyl-L-methionine = 2-[(3S)-amino-3-carboxypropyl]-L-histidyl-[translation elongation factor 2] + S-methyl-5'-thioadenosine + H(+) [RHEA:36783]
Member: diphthine methyl ester synthase (EC 2.1.1.314). Genes: Dph5 (ASASCU_R02553, A0A7K7LPY1)
  2-[(3S)-amino-3-carboxypropyl]-L-histidyl-[translation elongation factor 2] + 4 S-adenosyl-L-methionine = diphthine methyl ester-[translation elongation factor 2] + 4 S-adenosyl-L-homocysteine + 3 H(+) [RHEA:42652]
Other members. Genes: Dph2 (ASASCU_R12441, A0A7K7KQT3)

Pathway: peptidyl-diphthamide biosynthesis (protein modification) in Asarcornis scutulata.
